CTP biosynthesis via de novo pathway in Linderina pennispora

Class: Pyrimidine metabolism. Proteins placed by automatic annotation (unreviewed entries).

Sub-pathway: CTP from UDP
Step 2 of 2: CTP synthase (glutamine hydrolyzing) (EC 6.3.4.2). Genes: DL89DRAFT_220386 (A0A1Y1WGL1)
  UTP + L-glutamine + ATP + H2O = CTP + L-glutamate + ADP + phosphate + 2 H(+) [RHEA:26426]
